Tyrosine, Tryptophan, and Phenylalanine Metabolism in Caldanaerobius polysaccharolyticus DSM 13641
Subsystem of EMBL GEMs Caldanaerobius polysaccharolyticus DSM 13641, a genome-scale metabolic model of Caldanaerobius polysaccharolyticus DSM 13641. It holds 24 reactions and 29 genes.
The model file names no subsystems; reactions are grouped by the subsystem or pathway that their identifiers have in BiGG, VMH, KEGG or MetaCyc, so a group may be only a fragment of its pathway.

1. 3-deoxy-D-arabino-heptulosonate 7-phosphate synthetase (DDPA), EC 2.5.1.54
   D-Erythrose 4-phosphate + H2O + Phosphoenolpyruvate → 2-Dehydro-3-deoxy-D-arabino-heptonate 7-phosphate + Phosphate  (cytosol)
   Genes: WP_026485808.1 or WP_026486142.1

2. 3-dehydroquinate synthase (DHQS), EC 4.2.3.4
   2-Dehydro-3-deoxy-D-arabino-heptonate 7-phosphate → 3-Dehydroquinate + Phosphate  (cytosol)
   Genes: WP_026485817.1

3. 3-dehydroquinate dehydratase, irreversible (DHQTi), EC 4.2.1.10
   3-Dehydroquinate → 3-Dehydroshikimate + H2O  (cytosol)
   Genes: WP_026487543.1

4. Shikimate dehydrogenase (SHK3Dr), EC 1.1.1.282
   3-Dehydroshikimate + H+ + NADPH ⇌ NADP+ + Shikimate  (cytosol)
   Genes: WP_084295277.1

5. Shikimate kinase (SHKK), EC 2.7.1.71
   ATP + Shikimate → ADP + H+ + Shikimate 5-phosphate  (cytosol)
   Genes: WP_084295280.1

6. 3-phosphoshikimate 1-carboxyvinyltransferase (PSCVT), EC 2.5.1.19
   Phosphoenolpyruvate + Shikimate 5-phosphate ⇌ 5-O-(1-Carboxyvinyl)-3-phosphoshikimate + Phosphate  (cytosol)
   Genes: WP_026486140.1

7. Chorismate synthase (CHORS), EC 4.2.3.5
   5-O-(1-Carboxyvinyl)-3-phosphoshikimate → Chorismate + Phosphate  (cytosol)
   Genes: WP_026487381.1

8. Anthranilate synthase (ANS), EC 4.1.3.27
   Chorismate + L-Glutamine → Anthranilate + L-Glutamate + H+ + Pyruvate  (cytosol)
   Genes: WP_026486317.1 or WP_026487249.1 or (WP_026487248.1 and WP_026487249.1)

9. Anthranilate phosphoribosyltransferase (ANPRT), EC 2.4.2.18
   Anthranilate + 5-Phospho-alpha-D-ribose 1-diphosphate → Diphosphate + N-(5-Phospho-D-ribosyl)anthranilate  (cytosol)
   Genes: WP_026487249.1 or WP_026487250.1

10. Phosphoribosylanthranilate isomerase (irreversible) (PRAIi), EC 5.3.1.24
   N-(5-Phospho-D-ribosyl)anthranilate → 1-(2-Carboxyphenylamino)-1-deoxy-D-ribulose 5-phosphate  (cytosol)
   Genes: WP_026487252.1

11. Indole-3-glycerol-phosphate synthase (IGPS), EC 4.1.1.48
   1-(2-Carboxyphenylamino)-1-deoxy-D-ribulose 5-phosphate + H+ → C'-(3-Indolyl)-glycerol 3-phosphate + CO2 + H2O  (cytosol)
   Genes: WP_026487251.1

12. Tryptophan synthase (indoleglycerol phosphate) (TRPS1), EC 4.2.1.20
   C'-(3-Indolyl)-glycerol 3-phosphate + L-Serine → Glyceraldehyde 3-phosphate + H2O + L-Tryptophan  (cytosol)
   Genes: WP_026487254.1 and WP_035172564.1

13. Tryptophan synthase (indoleglycerol phosphate) (TRPS3), EC 4.2.1.20
   C'-(3-Indolyl)-glycerol 3-phosphate → Glyceraldehyde 3-phosphate + Indole  (cytosol)
   Genes: WP_026487254.1

14. Tryptophan synthase (indole) (TRPS2), EC 4.2.1.20
   Indole + L-Serine → H2O + L-Tryptophan  (cytosol)
   Genes: WP_035172564.1

15. Phenylalanine transaminase (PHETA1), EC 2.6.1.9
   2-Oxoglutarate + L-Phenylalanine ⇌ L-Glutamate + Phenylpyruvate  (cytosol)
   Genes: WP_026485724.1 or WP_026485831.1 or WP_026486484.1 or WP_051586017.1

16. Tyrosine transaminase (TYRTA), EC 2.6.1.1, 2.6.1.5, 2.6.1.57
   2-Oxoglutarate + L-Tyrosine ⇌ 3-(4-Hydroxyphenyl)pyruvate + L-Glutamate  (cytosol)
   Genes: WP_026485724.1 or WP_026485831.1 or WP_026486484.1 or WP_051586017.1

17. Indolepyruvate ferredoxin oxidoreductase (hydroxyphenylpyvurate) (IOR3b)
   3-(4-Hydroxyphenyl)pyruvate + CoA + Ferredoxin (oxidized form 4:2) ⇌ CO2 + H+ + 4 Hydroxyphenylacetyl CoA C29H42N7O18P3S + Ferredoxin (reduced form 4:2)  (cytosol)
   Genes: (WP_026485814.1 and WP_026485815.1) or (WP_026487418.1 and WP_026487419.1 and WP_026487421.1 and WP_035172800.1)

18. Indolepyruvate ferredoxin oxidoreductase (phenylpyvurate) (IOR2b)
   CoA + Phenylpyruvate + Ferredoxin (oxidized form 4:2) ⇌ CO2 + H+ + Phenylacetyl-CoA + Ferredoxin (reduced form 4:2)  (cytosol)
   Genes: (WP_026485814.1 and WP_026485815.1) or (WP_026487418.1 and WP_026487419.1 and WP_026487421.1 and WP_035172800.1)

19. Indolepyruvate ferredoxin oxidoreductase (IORb)
   CoA + Indolepyruvate + Ferredoxin (oxidized form 4:2) ⇌ CO2 + H+ + Ferredoxin (reduced form 4:2) + S-2-(indol-3-yl)acetyl-CoA  (cytosol)
   Genes: (WP_026485814.1 and WP_026485815.1) or (WP_026487418.1 and WP_026487419.1 and WP_026487421.1 and WP_035172800.1)

20. Chorismate mutase (CHORM), EC 5.4.99.5
   Chorismate → Prephenate  (cytosol)
   Genes: WP_026485808.1 or WP_026485809.1 or WP_026485994.1

21. Prephenate dehydrogenase (PPND), EC 1.3.1.12
   NAD+ + Prephenate → 3-(4-Hydroxyphenyl)pyruvate + CO2 + NADH  (cytosol)
   Genes: WP_026486141.1

22. Prephenate dehydratase (PPNDH), EC 4.2.1.91
   H+ + Prephenate → CO2 + H2O + Phenylpyruvate  (cytosol)
   Genes: WP_026485809.1

23. Quinate dehydrogenase (QUINDH), EC 1.1.1.282
   NAD+ + Quinate ⇌ 3-Dehydroquinate + 2 H+ + NADH  (cytosol)
   Genes: WP_084295277.1

24. Indole 3 pyruvate decarboxylase (INDPYRD), EC 4.1.1.74
   H+ + Indolepyruvate ⇌ CO2 + Indole 3 acetaldehyde  (cytosol)